# Protein biosynthesis > translation initiation > Pre-Initiation Complex (PIC) module > eIF3 mRNA-to-PIC binding complex > component eIF3g

Organism: Oropetium thomaeum
Source: MapMan bin assignment (PLAZA 5.0)

Genes assigned to this bin (3):
- Ot_Chr1_g04451
- Ot_Chr9_g13771
- Ot_Chr6_g01402

Identifier: 17.4.1.3.7
Parent bin: Protein biosynthesis > translation initiation > Pre-Initiation Complex (PIC) module > eIF3 mRNA-to-PIC binding complex
